D-alanine biosynthesis in Acinetobacter venetianus RAG-1 = CIP 110063

Class: Amino-acid biosynthesis. Proteins placed by automatic annotation (unreviewed entries).

Sub-pathway: D-alanine from L-alanine
Step 1 of 1: alanine racemase (EC 5.1.1.1). Genes: F959_03189 (N8YGL6), F959_01425 (N8ZVV3)
  L-alanine = D-alanine [RHEA:20249]
